Gut microbiome atlas model msp_1227c: Glycolysis / Gluconeogenesis
Organism: Libanicoccus massiliensis (metagenomic species pangenome msp_1227c)
18 reactions.
The model file names no subsystems; reactions are grouped by the subsystem or pathway that their identifiers have in BiGG, VMH, KEGG or MetaCyc, so a group may be only a fragment of its pathway.

1. ATP:oxaloacetate carboxy-lyase (transphosphorylating), EC 4.1.1.49
   ATP + Oxaloacetate + H+ → ADP + CO2 + Phosphoenolpyruvate  (cytosol)

2. ATP:pyruvate O2-phosphotransferase, EC 2.7.1.40
   ADP + Phosphoenolpyruvate → ATP + Pyruvate  (cytosol)

3. pyruvate:thiamin diphosphate acetaldehydetransferase, EC 1.2.4.1, 2.2.1.6, 4.1.1.1
   Pyruvate + TPP + H+ → CO2 + 2-Hydroxyethyl-ThPP  (cytosol)

4. (S)-Lactate:NAD+ oxidoreductase, EC 1.1.1.27
   NADH + Pyruvate + H+ → NAD + L-Lactate  (cytosol)

5. pyruvate:ferredoxin 2-oxidoreductase (CoA-acetylating), EC 1.2.7.1
   CoA + Pyruvate + 2 Oxidizedferredoxin → CO2 + Acetyl-CoA + 2 H+ + 2 Reducedferredoxin  (cytosol)

6. 2-Phospho-D-glycerate hydro-lyase, EC 4.2.1.11
   2-Phospho-D-glycerate ⇌ H2O + Phosphoenolpyruvate  (cytosol)

7. Ethanol:NAD+ oxidoreductase, EC 1.1.1.1, 1.1.1.71
   NAD + Ethanol ⇌ NADH + H+ + Acetaldehyde  (cytosol)

8. alpha-D-Glucose 1-phosphate 1,6-phosphomutase, EC 5.4.2.2, 5.4.2.5
   Glucose-1-phosphate ⇌ D-glucose-6-phosphate  (cytosol)

9. alpha-D-Glucose 6-phosphate ketol-isomerase, EC 5.1.3.15, 5.3.1.9
   D-glucose-6-phosphate ⇌ beta-D-Glucose 6-phosphate  (cytosol)

10. beta-D-Glucose 6-phosphate ketol-isomerase, EC 5.3.1.9
   beta-D-Glucose 6-phosphate ⇌ D-fructose-6-phosphate  (cytosol)

11. D-Glyceraldehyde-3-phosphate ketol-isomerase, EC 5.3.1.1
   Glyceraldehyde3-phosphate ⇌ Glycerone-phosphate  (cytosol)

12. ATP:3-phospho-D-glycerate 1-phosphotransferase, EC 2.7.2.3
   ADP + 1,3-Bisphospho-D-glycerate → ATP + H+ + 3-Phosphoglycerate  (cytosol)

13. 2-Phospho-D-glycerate 2,3-phosphomutase, EC 5.4.2.1, 5.4.2.4
   2-Phospho-D-glycerate ⇌ 3-Phosphoglycerate  (cytosol)

14. alpha-D-Glucose 1-epimerase, EC 5.1.3.3
   D-Glucose ⇌ beta-D-Glucose  (cytosol)

15. ATP:D-glucose 6-phosphotransferase, EC 2.7.1.1, 2.7.1.2
   ATP + beta-D-Glucose → ADP + beta-D-Glucose 6-phosphate  (cytosol)

16. Protein-N(pai)-phosphohistidine:sugar N(pai)-phosphotransferase, EC 2.7.1.69
   D-Glucose + H+ + Protein N-pros-phosphohistidine → D-glucose-6-phosphate + Protein histidine  (cytosol)

17. Protein-N(pai)-phosphohistidine:sugar N(pai)-phosphotransferase, EC 2.7.1.69
   H+ + Salicin + Protein N-pros-phosphohistidine → Salicin-6P + Protein histidine  (cytosol)

18. Protein-N(pai)-phosphohistidine:sugar N(pai)-phosphotransferase, EC 2.7.1.69
   H+ + Ursin + Protein N-pros-phosphohistidine → Arbutin-6P + Protein histidine  (cytosol)